MapMan bin: Protein translocation > mitochondrion > outer mitochondrion membrane TOM translocation system > Tom20 component
Species: Arabidopsis thaliana
Database: MapMan bin assignment (Mercator4 X4, Ensembl Plants 39)
Identifier: 23.2.1.5
Parent bin: Protein translocation > mitochondrion > outer mitochondrion membrane TOM translocation system

Genes assigned to this bin (4):
- TOM20-1 (translocase outer membrane 20-1)
- TOM20-2 (translocase outer membrane 20-2)
- TOM20-3 (translocase of outer membrane 20 kDa subunit 3)
- TOM20-4 (translocase of outer membrane 20-4)
